Organism: Methylobacterium phyllostachyos. Proteins placed by automatic annotation (unreviewed entries).

Member: enoyl-[acyl-carrier-protein] reductase (NADH) (EC 1.3.1.9). Genes: SAMN05216360_10174 (A0A1G9R323), SAMN05216360_11754 (A0A1H0HXU8)
  a 2,3-saturated acyl-[ACP] + NAD(+) = a (2E)-enoyl-[ACP] + NADH + H(+) [RHEA:10240]
Member: beta-ketoacyl-[acyl-carrier-protein] synthase III (EC 2.3.1.180). Genes: fabH (SAMN05216360_115149, A0A1H0H9B7)
  malonyl-[ACP] + acetyl-CoA + H(+) = 3-oxobutanoyl-[ACP] + CO2 + CoA [RHEA:12080]
Member: 3-hydroxyacyl-[acyl-carrier-protein] dehydratase (EC 4.2.1.59); trans-2-decenoyl-[acyl-carrier-protein] isomerase (EC 5.3.3.14). Genes: fabA (SAMN05216360_11751, A0A1H0HWW2)
  a (3R)-hydroxyacyl-[ACP] = a (2E)-enoyl-[ACP] + H2O [RHEA:13097]
  (3R)-hydroxydecanoyl-[ACP] = (2E)-decenoyl-[ACP] + H2O [RHEA:41860]
  (2E)-decenoyl-[ACP] = (3Z)-decenoyl-[ACP] [RHEA:23568]
Member: 3-oxoacyl-[acyl-carrier-protein] reductase (EC 1.1.1.100). Genes: SAMN05216360_12429 (A0A1H0JZU7)
  a (3R)-hydroxyacyl-[ACP] + NADP(+) = a 3-oxoacyl-[ACP] + NADPH + H(+) [RHEA:17397]
Member: beta-ketoacyl-[acyl-carrier-protein] synthase I (EC 2.3.1.41); beta-ketoacyl-[acyl-carrier-protein] synthase II (EC 2.3.1.179). Genes: SAMN05216360_12427 (A0A1H0JZH4)
  a fatty acyl-[ACP] + malonyl-[ACP] + H(+) = a 3-oxoacyl-[ACP] + holo-[ACP] + CO2 [RHEA:22836]
  (9Z)-hexadecenoyl-[ACP] + malonyl-[ACP] + H(+) = 3-oxo-(11Z)-octadecenoyl-[ACP] + holo-[ACP] + CO2 [RHEA:55040]
Other members. Genes: SAMN05216360_11730 (A0A1H0HV69), acpP (SAMN05216360_12428, A0A1H0JZW1)

Pathway: fatty acid biosynthesis (lipid metabolism) in Methylobacterium phyllostachyos.
